NAD(+) biosynthesis in Cyprinodon variegatus

Class: Cofactor biosynthesis. Proteins placed by automatic annotation (unreviewed entries).

Sub-pathway: nicotinamide D-ribonucleotide from 5-phospho-alpha-D-ribose 1-diphosphate and nicotinamide
Step 1 of 1: nicotinamide phosphoribosyltransferase (EC 2.4.2.12). Genes: ENSCVAG00000001068.1 (A0A3Q2C6D6)
  beta-nicotinamide D-ribonucleotide + diphosphate = 5-phospho-alpha-D-ribose 1-diphosphate + nicotinamide + H(+) [RHEA:16149]

Sub-pathway: nicotinate D-ribonucleotide from nicotinate
Step 1 of 1: nicotinate phosphoribosyltransferase (EC 6.3.4.21). Genes: ENSCVAG00000017244.1 (A0A3Q2D7Q4)
  5-phospho-alpha-D-ribose 1-diphosphate + nicotinate + ATP + H2O = nicotinate beta-D-ribonucleotide + ADP + phosphate + diphosphate [RHEA:36163]

Sub-pathway: quinolinate from L-kynurenine
Step 1 of 3: kynurenine 3-monooxygenase (EC 1.14.13.9). Genes: KMO (A0A3Q2CHD3)
  L-kynurenine + NADPH + O2 + H(+) = 3-hydroxy-L-kynurenine + NADP(+) + H2O [RHEA:20545]
Step 2 of 3: kynureninase (EC 3.7.1.3). Genes: KYNU (A0A3Q2EKS6)
  3-hydroxy-L-kynurenine + H2O = 3-hydroxyanthranilate + L-alanine + H(+) [RHEA:25143]
  L-kynurenine + H2O = anthranilate + L-alanine + H(+) [RHEA:16813]
Step 3 of 3: 3-hydroxyanthranilate 3,4-dioxygenase (EC 1.13.11.6). Genes: HAAO (A0A3Q2D658)
  3-hydroxyanthranilate + O2 = (2Z,4Z)-2-amino-3-carboxymuconate 6-semialdehyde [RHEA:17953]

Sub-pathway: nicotinate D-ribonucleotide from quinolinate
Step 1 of 1: nicotinate-nucleotide diphosphorylase (carboxylating) (EC 2.4.2.19). Genes: ENSCVAG00000007650.1 (A0A3Q2CLD9)
  nicotinate beta-D-ribonucleotide + CO2 + diphosphate = quinolinate + 5-phospho-alpha-D-ribose 1-diphosphate + 2 H(+) [RHEA:12733]

Sub-pathway: deamido-NAD(+) from nicotinate D-ribonucleotide
Step 1 of 1: nicotinate-nucleotide adenylyltransferase (EC 2.7.7.18); nicotinamide-nucleotide adenylyltransferase (EC 2.7.7.1). Genes: ENSCVAG00000011885.1 (A0A3Q2CVL9), ENSCVAG00000017080.1 (A0A3Q2ECH7), ENSCVAG00000020804.1 (A0A3Q2GQ37)
  nicotinate beta-D-ribonucleotide + ATP + H(+) = deamido-NAD(+) + diphosphate [RHEA:22860]
  beta-nicotinamide D-ribonucleotide + ATP + H(+) = diphosphate + NAD(+) [RHEA:21360]

Sub-pathway: NAD(+) from deamido-NAD(+) (L-Gln route)
Step 1 of 1: NAD(+) synthase (glutamine-hydrolyzing) (EC 6.3.5.1). Genes: ENSCVAG00000018739.1 (A0A3Q2ECM5)
  deamido-NAD(+) + L-glutamine + ATP + H2O = L-glutamate + AMP + diphosphate + NAD(+) + H(+) [RHEA:24384]
